NAD(+) biosynthesis in Neokomagataea tanensis

Class: Cofactor biosynthesis. Proteins placed by automatic annotation (unreviewed entries).

Sub-pathway: iminoaspartate from L-aspartate (oxidase route)
Step 1 of 1: L-aspartate oxidase (EC 1.4.3.16). Genes: D5366_04980 (A0A4Y6V754)
  L-aspartate + O2 = iminosuccinate + H2O2 [RHEA:25876]

Sub-pathway: quinolinate from iminoaspartate
Step 1 of 1: quinolinate synthase (EC 2.5.1.72). Genes: nadA (D5366_04975, A0A4Y6V882)
  iminosuccinate + dihydroxyacetone phosphate = quinolinate + phosphate + 2 H2O + H(+) [RHEA:25888]

Sub-pathway: nicotinate D-ribonucleotide from quinolinate
Step 1 of 1: nicotinate-nucleotide diphosphorylase (carboxylating) (EC 2.4.2.19). Genes: nadC (D5366_04985, A0A4Y6V3Q4)
  nicotinate beta-D-ribonucleotide + CO2 + diphosphate = quinolinate + 5-phospho-alpha-D-ribose 1-diphosphate + 2 H(+) [RHEA:12733]

Sub-pathway: deamido-NAD(+) from nicotinate D-ribonucleotide
Step 1 of 1: nicotinate-nucleotide adenylyltransferase (EC 2.7.7.18). Genes: nadD (D5366_04675, A0A4Y6V833)
  nicotinate beta-D-ribonucleotide + ATP + H(+) = deamido-NAD(+) + diphosphate [RHEA:22860]
